MapMan bin: Lipid metabolism > glycerolipid metabolism > glycerolipid degradation > phospholipase activities > phospholipase A1 activities > phospholipase A1 (PA-PLA1)
Species: Arabidopsis thaliana
Database: MapMan bin assignment (MapMan store resource 532)
Identifier: 5.2.10.2.1.2
Parent bin: Lipid metabolism > glycerolipid metabolism > glycerolipid degradation > phospholipase activities > phospholipase A1 activities

Genes assigned to this bin (1):
- SGR2 (shoot gravitropism 2 (SGR2))
